Target: FAM110C
Organism: Homo sapiens
Evidence: text mining, prediction, high-throughput screens or automatic expansion of pathway diagrams; not curated as such by hand
Identifier: Q1W6H9
Protein name: Protein FAM110C

Text-mined or predicted regulation:
- Transcription factors without a cited paper, each regulates transcription of FAM110C: CEBPA, CTCF, EGR1, ESR1, ETS1, FOS, FOXA1, FOXP1, GATA3, HIF1A, HNF4A, STAT1 [PAZAR, DoRothEA confidence D]; NR1H2 [ReMap, DoRothEA confidence D]; SNAI2 [HOCOMOCO, JASPAR, ReMap, DoRothEA confidence C]; TFAP2C [ARACNe-GTEx, PAZAR, DoRothEA confidence D]